Organism: Vanilla planifolia
Source: MapMan bin assignment (PLAZA 5.0)

Genes assigned to this bin (1):
- HPP92_003639

MapMan bin: Protein modification > acetylation > NatA N-terminal acetylase complex > auxiliary component NAA15
Identifier: 18.2.1.2
Parent bin: Protein modification > acetylation > NatA N-terminal acetylase complex
